Cell cycle organisation > mitosis and meiosis > meiotic recombination > meiotic double strand break processing > MRE11-RAD50-NBS1 (MRN) complex > component NBS1
Erigeron canadensis, MapMan bin assignment (PLAZA 5.0)

Identifier: 13.3.5.3.1.3
Parent bin: Cell cycle organisation > mitosis and meiosis > meiotic recombination > meiotic double strand break processing > MRE11-RAD50-NBS1 (MRN) complex

Genes assigned to this bin (1):
- ECA246G0244
